Ornithine biosynthesis

Organism: Zoysia japonica
Source: Plant Reactome R-ZJA-1119539; GO: L-ornithine biosynthetic process (GO:0006592)

Inferred computationally, by protein orthology, from the curated rice pathway; names of forms and residue numbers follow that pathway's proteins.

Part of: Amino acid biosynthesis

Steps in order:

Step 1: Conversion of NAcGlu to N-acetylglutamyl phosphate
NAcGlu + ATP => N-acetylglutamyl-phosphate + ADP
Compartment: plastid stroma
Enzyme or catalyst: Homologues of acetylglutamate kinase, acetylglutamate kinase activity (EC 2.7.2.8)
Where:
  NAcGlu = N-acetyl-L-glutamic acid
  N-acetylglutamyl-phosphate = N-acetyl-L-gamma-glutamyl phosphate
  Homologues of acetylglutamate kinase = any of Zjn_sc00004.1.g06580.1.am.mk, Zjn_sc00007.1.g10260.1.am.mk, Zjn_sc00022.1.g06560.1.am.mk
Followed by: step 2

Step 2: Conversion of N-acetylglutamyl phosphate to N-acetyl-L-glutamate-5-semialdehyde
N-acetylglutamyl-phosphate + NADPH => N-acetyl-L-glutamate 5-semialdehyde + NADP+ + Pi
Compartment: plastid stroma
Enzyme or catalyst: Zjn_sc00019.1.g02080.1.sm.mkhc, N-acetyl-gamma-glutamyl-phosphate reductase (NADP+) activity (EC 1.2.1.38)
Where:
  N-acetyl-L-glutamate 5-semialdehyde = 2-acetamido-5-oxopentanoic acid
Followed by: step 3

Step 3: Conversion of L-Glu to N-acetyl-L-ornithine
L-Glu + N-acetyl-L-glutamate 5-semialdehyde => N-acetyl-L-ornithine + 2OG
Compartment: plastid stroma
Enzyme or catalyst: Zjn_sc00016.1.g05200.1.am.mkhc, aspartate-semialdehyde dehydrogenase (NADP+) activity (EC 1.2.1.11)
Where:
  L-Glu = L-glutamate(1-)
  N-acetyl-L-ornithine = N(2)-acetyl-L-ornithine
  2OG = 2-oxoglutarate(2-)
Followed by: step 4
Leads on, in another pathway, to: Synthesis of L-Ornithine catalyzed by acetyltransferase (in Arginine biosynthesis)

Step 4: Synthesis of L-Ornithine catalyzed by deacetylase
N-acetyl-L-ornithine + H2O => L-Orn + CH3COO-
Compartment: plastid stroma
Enzyme or catalyst: Zjn_sc00007.1.g08380.1.sm.mkhc, acetylornithine deacetylase activity (EC 3.5.1.16)
Where:
  L-Orn = L-ornithinium(1+)
  CH3COO- = acetic acid
Leads on, in another pathway, to: ornithine carbamoyltransferase (in Proline biosynthesis V (from arginine)); Conversion of L-Ornithine to L-citrulline (in Arginine biosynthesis); ornithine carbamoyltransferase (L-ornithine to L-citrulline) (in Citrulline biosynthesis)

Genes (6): Zjn_sc00004.1.g06580.1.am.mk, Zjn_sc00007.1.g08380.1.sm.mkhc, Zjn_sc00007.1.g10260.1.am.mk, Zjn_sc00016.1.g05200.1.am.mkhc, Zjn_sc00019.1.g02080.1.sm.mkhc, Zjn_sc00022.1.g06560.1.am.mk